Type V secretion system in Acidibrevibacterium fodinaquatile G45-3

Genome GCF_003352165.1 (Alphaproteobacteria); 1 of 4 orthologous groups present.

- TamB, Autotransporter translocation and assembly protein TamB (COG2911): DEF76_RS11540 (WP_114912456.1, 1353 aa)
Not found in this genome: FhaC (COG2831), Hia (COG5295), EstA (COG5571)
